Pyridoxine 5'-phosphate biosynthesis in Allobranchiibius huperziae

Class: Cofactor biosynthesis. Proteins placed by automatic annotation (unreviewed entries).

Sub-pathway: pyridoxine 5'-phosphate from D-erythrose 4-phosphate
Step 3 of 5: phosphoserine transaminase (EC 2.6.1.52). Genes: serC (HNR15_000555, A0A853D8R0)
  O-phospho-L-serine + 2-oxoglutarate = 3-phosphooxypyruvate + L-glutamate [RHEA:14329]
  4-(phosphooxy)-L-threonine + 2-oxoglutarate = (R)-3-hydroxy-2-oxo-4-phosphooxybutanoate + L-glutamate [RHEA:16573]
